L-phenylalanine degradation in Oceanodroma tethys

Class: Amino-acid degradation. Proteins placed by automatic annotation (unreviewed entries).

Sub-pathway: acetoacetate and fumarate from L-phenylalanine
Step 1 of 6: phenylalanine 4-monooxygenase (EC 1.14.16.1). Genes: Pah (HYDTET_R05320, A0A7K9MRV4)
  (6R)-L-erythro-5,6,7,8-tetrahydrobiopterin + L-phenylalanine + O2 = (4aS,6R)-4a-hydroxy-L-erythro-5,6,7,8-tetrahydrobiopterin + L-tyrosine [RHEA:20273]
Step 2 of 6: tyrosine transaminase (EC 2.6.1.5); aromatic-amino-acid transaminase (EC 2.6.1.57). Genes: Tat (HYDTET_R10836, A0A7K9MA91)
  L-tyrosine + 2-oxoglutarate = 3-(4-hydroxyphenyl)pyruvate + L-glutamate [RHEA:15093]
Step 4 of 6: homogentisate 1,2-dioxygenase (EC 1.13.11.5). Genes: Hgd (HYDTET_R06831, A0A7K9MKZ7)
  homogentisate + O2 = 4-maleylacetoacetate + H(+) [RHEA:15449]
Step 5 of 6: maleylacetoacetate isomerase (EC 5.2.1.2); glutathione transferase (EC 2.5.1.18). Genes: Gstz1 (HYDTET_R11351, A0A7K9MGU0)
  4-maleylacetoacetate = 4-fumarylacetoacetate [RHEA:14817]
  RX + glutathione = an S-substituted glutathione + a halide anion + H(+) [RHEA:16437]
Step 6 of 6: fumarylacetoacetase (EC 3.7.1.2). Genes: Fah (HYDTET_R09724, A0A7K9M4R2)
  4-fumarylacetoacetate + H2O = acetoacetate + fumarate + H(+) [RHEA:10244]
